# Do000425.1 targets

Organism: Dichanthelium oligosanthes
Source: PlantRegMap
Method: promoter scan with the factor's binding motif, no further support

Genes with the motif in their promoter (109):
Do002353.1, Do002247.1, Do014457.1, Do024221.1, Do019493.1, Do028959.1, Do015171.1, Do017440.1, Do018409.1, Do003585.1, Do008197.1, Do016483.1, Do004761.1, Do019810.1, Do027394.1, Do009743.1, Do015345.1, Do019524.1, Do000558.1, Do019525.1, Do024144.1, Do013848.1, Do011572.1, Do024661.1, Do017453.1,
Do020306.1, Do020316.1, Do017356.1, Do028639.1, Do007808.1, Do023272.1, Do003318.1, Do025179.1, Do011884.1, Do014981.1, Do009618.1, Do008013.1, Do011321.1, Do027011.1, Do019055.1, Do018021.1, Do013460.1, Do010470.1, Do000596.1, Do001714.1, Do012505.1, Do006283.1, Do002532.1, Do018581.1, Do000069.1,
Do025199.1, Do014990.1, Do009068.1, Do020535.1, Do022960.1, Do002953.1, Do003115.1, Do026421.1, Do005519.1, Do006880.1, Do016214.1, Do006899.1, Do014658.1, Do026672.1, Do002061.1, Do010336.1, Do023663.1, Do008669.1, Do006581.1, Do013808.1, Do027053.1, Do004727.1, Do023123.1, Do014730.1, Do000350.1,
Do026495.1, Do005513.1, Do019523.1, Do028712.1, Do002996.1, Do021222.1, Do026831.1, Do015199.1, Do019005.1, Do009701.1, Do019985.1, Do024683.1, Do011911.1, Do002077.1, Do012896.1, Do016633.1, Do000598.1, Do010115.1, Do015970.1, Do023225.1, Do022317.1, Do028212.1, Do006976.1, Do011210.1, Do005904.1,
Do006112.1, Do018333.1, Do022742.1, Do013868.1, Do022487.1, Do026336.1, Do004239.1, Do004227.1, Do022896.1
